Pathway: Protein export - Candidatus Hepatoplasma scabrum
KEGG pathway hsg03060
Organism: Candidatus Hepatoplasma scabrum (Prokaryotes > Bacteria > Mycoplasmatota > Hepatoplasma)
Projected from a reference pathway through KEGG orthologs, so not all of it need apply to this organism.
Class: Genetic Information Processing > Folding, sorting and degradation

The protein export is the active transport of proteins from the cytoplasm to the exterior of the cell, or to the periplasmic compartment in Gram-negative bacteria. The sec dependent pathway is the general protein export system that transports newly synthesized proteins into or across the cell membrane. The translocation channel is formed from a conserved trimeric membrane protein complex, called the Sec61/SecY complex. The twin-arginine translocation (Tat) pathway is another protein transport system that transports folded proteins in bacteria, archaea, and chloroplasts. Many Tat systems comprise three functionally different membrane proteins, TatA, TatB, and TatC, but TatA and TatE seem to have overlapping functions, with TatA having by far the more important role.

Genes:
- secY (HPPSJP_2960): protein translocase subunit SecY [K03076]
- HPPSJP_0240: hypothetical protein [K03075]
- secA (HPPSJP_1330): protein translocase subunit SecA [K03070; EC 7.4.2.8]
- ffh (HPPSJP_1400): signal recognition particle protein [K03106; EC 3.6.5.4]
- ftsY (HPPSJP_4350): signal recognition particle receptor FtsY [K03110]
